A KEGG organism pathway
Organism: Candidatus Nitrosocosmicus franklandianus (Prokaryotes > Archaea > Nitrososphaerota > Nitrosocosmicus)
The steps and any description are KEGG's general ones. This genome's genes are matched to them by orthology.

[Reactions]
- 1-Hydroxymethylnaphthalene => 1-Naphthaldehyde. 1-Hydroxymethylnaphthalene + NAD+ <=> 1-Naphthaldehyde + NADH + H+ (R06917, EC 1.1.1.1). Catalysed by alcohol dehydrogenase, propanol-preferring: adh (NFRAN_2970), adh (NFRAN_2183).
- (2-Naphthyl)methanol => 2-Naphthaldehyde. (2-Naphthyl)methanol + NAD+ <=> 2-Naphthaldehyde + NADH + H+ (R06927, EC 1.1.1.1). Catalysed by alcohol dehydrogenase, propanol-preferring: adh.

This pathway is Naphthalene degradation - Candidatus Nitrosocosmicus franklandianus.
KEGG pathway nfn00626
Class: Metabolism > Xenobiotics biodegradation and metabolism
